Fatty Acid Metabolism in Spiroplasma litorale TN 1
Subsystem of EMBL GEMs Spiroplasma litorale TN 1, a genome-scale metabolic model of Spiroplasma litorale TN 1. It holds 3 reactions.
The model file names no subsystems; reactions are grouped by the subsystem or pathway that their identifiers have in BiGG, VMH, KEGG or MetaCyc, so a group may be only a fragment of its pathway.

1. Fatty acid oxidation (n-C16:0)
   ATP + 8 CoA + 7 FAD + 7 H2O + Hexadecanoate (n-C16:0) + 7 NAD+ → 8 Acetyl-CoA + AMP + 7 FADH2 + 7 H+ + 7 NADH + Diphosphate  (cytosol)

2. Fatty acid synthase  n C180, EC 2.3.1.85
   3 H+ + Hexadecanoate (n-C16:0) + Malonyl-CoA + 2 NADPH → CO2 + CoA + H2O + 2 NADP+ + Octadecanoate (n-C18:0)  (cytosol)

3. FAS200
   3 H+ + Malonyl-CoA + 2 NADPH + Octadecanoate (n-C18:0) → CO2 + CoA + H2O + 2 NADP+ + Arachidic acid  (cytosol)